Target: Sntg2
Organism: Rattus norvegicus (translated from human by orthology)
Identifier: A0A8I6A197

Regulation collected from pathway and interaction resources:
1. A0A0G2JSI8 regulates transcription of Sntg2 [HTRIdb; PMID 20610535]
2. Binding partners, no direction known: Dmd [HINT, HPRD; PMID 10747910, 33961781]; Dtna [HINT, HPRD; PMID 10747910, 33961781]; Dtnb [HINT, HPRD, HuRI; PMID 10747910, 33961781]